Malonyl-CoA biosynthesis in Pseudidiomarina gelatinasegens

Class: Lipid metabolism. Proteins placed by automatic annotation (unreviewed entries).

Sub-pathway: malonyl-CoA from acetyl-CoA
Step 1 of 1: biotin carboxylase (EC 6.3.4.14). Genes: accC (EGC76_10750, A0A443YXR2)
  N(6)-biotinyl-L-lysyl-[protein] + hydrogencarbonate + ATP = N(6)-carboxybiotinyl-L-lysyl-[protein] + ADP + phosphate + H(+) [RHEA:13501]
Step 1 of 1: acetyl-CoA carboxytransferase (EC 2.1.3.15). Genes: accD (EGC76_00925, A0A443Z7C6), accA (EGC76_05230, A0A451GEX6)
  N(6)-carboxybiotinyl-L-lysyl-[protein] + acetyl-CoA = N(6)-biotinyl-L-lysyl-[protein] + malonyl-CoA [RHEA:54728]
